Organism: Candidatus Sneabacter namystus, genome GCF_008189685.1 (Alphaproteobacteria); 1 of 5 orthologous groups of one pathway present.

- Lpd, Dihydrolipoyl dehydrogenase (COG1249; EC 1.8.1.4): FZC37_RS01595 (WP_148952243.1, 461 aa)
  N(6)-[(R)-dihydrolipoyl]-L-lysyl-[protein] + NAD(+) = N(6)-[(R)-lipoyl]-L-lysyl-[protein] + NADH + H(+)
Not found in this genome: GcvP1 (COG0403), GcvP2 (COG1003), GcvT (COG0404), GcvH (COG0509)

Pathway or system: Glycine cleavage.
